Organism: Thalassospira lohafexi. Proteins placed by automatic annotation (unreviewed entries).

Sub-pathway: heme O from protoheme
Step 1 of 1: heme o synthase (EC 2.5.1.141). Genes: ctaB (COO92_00640, A0A2N3LCE8)
  heme b + (2E,6E)-farnesyl diphosphate + H2O = Fe(II)-heme o + diphosphate [RHEA:28070]

Pathway: heme O biosynthesis (porphyrin-containing compound metabolism) in Thalassospira lohafexi.
